16bestgem Ectocarpus crouaniorum 2c MALE: Reactions with no subsystem (part 5 of 13)
Organism: Ectocarpus crouaniorum
1077 reactions and 3279 genes.

351. 1-Aminocyclopropane-1-carboxylate endolyase (deaminating)
   1-aminocyclopropane-1-carboxylate + H2O -> ammonium + 2-oxobutanoate  (cytosol)
   Genes: E_crouaniorum_2c_M_contig12_1957_1

352. Protein disulfide isomerase
   a protein with incorrect disulfide bonds -> a protein with correct disulfide bonds  (cytosol)
   Genes: (E_crouaniorum_2c_M_contig2_5043_1) or (E_crouaniorum_2c_M_contig9_17682_1) or (E_crouaniorum_2c_M_contig11_1639_1) or (E_crouaniorum_2c_M_contig9_17698_1) or (E_crouaniorum_2c_M_contig5_13850_1) or (E_crouaniorum_2c_M_contig13_2564_1) or (E_crouaniorum_2c_M_contig2_5598_1) or (E_crouaniorum_2c_M_contig53_14742_1) or (E_crouaniorum_2c_M_contig22_6524_1) or (E_crouaniorum_2c_M_contig66_16038_1) or (E_crouaniorum_2c_M_contig3_8717_1) or (E_crouaniorum_2c_M_contig6_15638_1) or (E_crouaniorum_2c_M_contig48_13549_1) or (E_crouaniorum_2c_M_contig3_9205_1 and E_crouaniorum_2c_M_contig19_4762_1) or (E_crouaniorum_2c_M_contig20_6021_1) or (E_crouaniorum_2c_M_contig1_861_1) or (E_crouaniorum_2c_M_contig6_15448_1) or (E_crouaniorum_2c_M_contig3_9205_1 and E_crouaniorum_2c_M_contig19_4762_1 and E_crouaniorum_2c_M_contig21_6181_1) or (E_crouaniorum_2c_M_contig4_12200_1) or (E_crouaniorum_2c_M_contig26_7913_1) or (E_crouaniorum_2c_M_contig21_6181_1) or (E_crouaniorum_2c_M_contig18_4142_1) or (E_crouaniorum_2c_M_contig22_6536_1) or (E_crouaniorum_2c_M_contig2_5550_1) or (E_crouaniorum_2c_M_contig10_1078_1) or (E_crouaniorum_2c_M_contig23_6808_1)

353. DNA topoisomerase (ATP-hydrolysing)
   a double stranded DNA + ATP -> a negatively supercoiled DNA + ADP + phosphate  (cytosol)
   Genes: (E_crouaniorum_2c_M_contig1_714_1 and E_crouaniorum_2c_M_contig1_713_1) or (E_crouaniorum_2c_M_contig3_9194_1) or (E_crouaniorum_2c_M_contig20_5878_1) or (E_crouaniorum_2c_M_contig29_8518_1) or (E_crouaniorum_2c_M_contig45_13116_1) or (E_crouaniorum_2c_M_contig3_9215_1) or (E_crouaniorum_2c_M_contig3_9032_1) or (E_crouaniorum_2c_M_contig1_720_1) or (E_crouaniorum_2c_M_contig17_3911_1) or (E_crouaniorum_2c_M_contig13_2592_1) or (E_crouaniorum_2c_M_contig28_8289_1) or (E_crouaniorum_2c_M_contig1_720_1 and E_crouaniorum_2c_M_contig1_714_1 and E_crouaniorum_2c_M_contig1_713_1)

354. DNA topoisomerase type I (single strand cut, ATP-independent)
   a negatively supercoiled DNA -> a relaxed DNA  (cytosol)
   Genes: (E_crouaniorum_2c_M_contig17_3911_1) or (E_crouaniorum_2c_M_contig1_720_1 and E_crouaniorum_2c_M_contig1_714_1 and E_crouaniorum_2c_M_contig1_713_1) or (E_crouaniorum_2c_M_contig3_9032_1) or (E_crouaniorum_2c_M_contig1_720_1) or (E_crouaniorum_2c_M_contig17_3732_1) or (E_crouaniorum_2c_M_contig45_13116_1) or (E_crouaniorum_2c_M_contig28_8291_1) or (E_crouaniorum_2c_M_contig29_8518_1) or (E_crouaniorum_2c_M_contig28_8289_1) or (E_crouaniorum_2c_M_contig35_10716_1) or (E_crouaniorum_2c_M_contig13_2592_1) or (E_crouaniorum_2c_M_contig3_9194_1) or (E_crouaniorum_2c_M_contig1_714_1 and E_crouaniorum_2c_M_contig1_713_1)

355. TTL
   ATP + detyrosinated α-tubulin + L-tyrosine -> tyrosinated α-tubulin + ADP + phosphate + H+  (cytosol)
   Genes: (E_crouaniorum_2c_M_contig60_15794_1 and E_crouaniorum_2c_M_contig24_7399_1) or (E_crouaniorum_2c_M_contig46_13202_1) or (E_crouaniorum_2c_M_contig24_7211_1) or (E_crouaniorum_2c_M_contig9_17281_1) or (E_crouaniorum_2c_M_contig35_10591_1) or (E_crouaniorum_2c_M_contig22_6541_1)

356. Asn-tRNAAsn:L-glutamine amido-ligase (ADP-forming)
   L-glutamine + an L-aspartyl-[tRNAAsn] + ATP + H2O -> an L-asparaginyl-[tRNAAsn] + phosphate + ADP + H+ + L-glutamate  (cytosol)
   Genes: (E_crouaniorum_2c_M_contig30_9491_1) or (E_crouaniorum_2c_M_contig7_16546_1) or (E_crouaniorum_2c_M_contig11_1468_1) or (E_crouaniorum_2c_M_contig19_4878_1) or (E_crouaniorum_2c_M_contig11_1468_1 and E_crouaniorum_2c_M_contig7_16546_1) or (E_crouaniorum_2c_M_contig2_5368_1) or (E_crouaniorum_2c_M_contig2_5366_1) or (E_crouaniorum_2c_M_contig30_9491_1 and E_crouaniorum_2c_M_contig19_4878_1 and E_crouaniorum_2c_M_contig30_9466_1) or (E_crouaniorum_2c_M_contig2_5710_1) or (E_crouaniorum_2c_M_contig15_3245_1) or (E_crouaniorum_2c_M_contig30_9491_1 and E_crouaniorum_2c_M_contig30_9466_1)

357. L-asparaginyl-tRNAasn hydrolase
   an L-asparaginyl-[tRNAAsn] + H2O -> L-asparagine + tRNAAsn + H+  (cytosol)
   Genes: (E_crouaniorum_2c_M_contig16_3355_1) or (E_crouaniorum_2c_M_contig55_14945_1) or (E_crouaniorum_2c_M_contig33_10202_1) or (E_crouaniorum_2c_M_contig34_10434_1) or (E_crouaniorum_2c_M_contig33_10175_1) or (E_crouaniorum_2c_M_contig16_3313_1) or (E_crouaniorum_2c_M_contig30_9428_1)

358. 6.3.5.7-RXN
   L-glutamine + an L-glutamyl-[tRNAGln] + ATP + H2O -> ADP + L-glutamate + an L-glutaminyl-[tRNAGln] + phosphate + H+  (cytosol)
   Genes: (E_crouaniorum_2c_M_contig30_9491_1 and E_crouaniorum_2c_M_contig19_4878_1 and E_crouaniorum_2c_M_contig30_9466_1) or (E_crouaniorum_2c_M_contig11_1468_1 and E_crouaniorum_2c_M_contig7_16546_1) or (E_crouaniorum_2c_M_contig30_9491_1) or (E_crouaniorum_2c_M_contig19_4878_1) or (E_crouaniorum_2c_M_contig2_5366_1) or (E_crouaniorum_2c_M_contig11_1468_1) or (E_crouaniorum_2c_M_contig7_16546_1) or (E_crouaniorum_2c_M_contig2_5368_1) or (E_crouaniorum_2c_M_contig30_9491_1 and E_crouaniorum_2c_M_contig30_9466_1) or (E_crouaniorum_2c_M_contig2_5710_1) or (E_crouaniorum_2c_M_contig15_3245_1)

359. Spermidine-ABC transport
   ATP [cytosol] + spermidine [extracellular] + H2O [cytosol] -> ADP [cytosol] + phosphate [cytosol] + spermidine [cytosol] + H+ [cytosol]
   Genes: E_crouaniorum_2c_M_contig16_3434_1

360. [eIF5A-precursor]-lysine:spermidine 4-aminobutyltransferase (propane-1,3-diamine-forming)
   spermidine + an [eIF5A-precursor]-lysine -> an [eIF5A-precursor]-deoxyhypusine + propane-1,3-diamine + H+  (cytosol)
   Genes: E_crouaniorum_2c_M_contig2_5225_1

361. ACL5
   S-adenosyl 3-(methylsulfanyl)propylamine + spermidine -> S-methyl-5'-thioadenosine + thermospermine + H+  (cytosol)
   Genes: E_crouaniorum_2c_M_contig10_957_1

362. Putrescine-ABC transport
   ATP [cytosol] + putrescine [extracellular] + H2O [cytosol] -> ADP [cytosol] + phosphate [cytosol] + putrescine [cytosol] + H+ [cytosol]
   Genes: E_crouaniorum_2c_M_contig16_3434_1

363. Thiosulfate-ABC transport
   ATP [cytosol] + thiosulfate [extracellular] + H2O [cytosol] -> ADP [cytosol] + phosphate [cytosol] + thiosulfate [cytosol] + H+ [cytosol]
   Genes: E_crouaniorum_2c_M_contig16_3434_1

364. Sulfate-ABC transport
   ATP [cytosol] + sulfate [extracellular] + H2O [cytosol] -> ADP [cytosol] + sulfate [cytosol] + phosphate [cytosol] + H+ [cytosol]
   Genes: E_crouaniorum_2c_M_contig16_3434_1

365. N-acylpeptide hydrolase
   an N-acylated peptide + H2O -> an N-acylated amino acid + a peptide  (cytosol)
   Genes: (E_crouaniorum_2c_M_contig19_4815_1 and E_crouaniorum_2c_M_contig19_4816_1) or (E_crouaniorum_2c_M_contig42_12719_1)

366. acylglycerone-phosphate reductase
   1-palmitoylglycerone 3-phosphate + NADPH + H+ -> 1-palmitoyl-sn-glycerol 3-phosphate + NADP+  (cytosol)
   Genes: E_crouaniorum_2c_M_contig59_15169_1

367. 3-acylpyruvate acylhydrolase
   a 3-acylpyruvate + H2O -> a carboxylate + pyruvate + H+  (cytosol)
   Genes: E_crouaniorum_2c_M_contig41_12453_1

368. adenylate cyclase
   ATP -> cyclic-AMP + diphosphate  (cytosol)
   Genes: (E_crouaniorum_2c_M_contig1_114_1) or (E_crouaniorum_2c_M_contig4_11685_1) or (E_crouaniorum_2c_M_contig1_178_1) or (E_crouaniorum_2c_M_contig33_10104_1) or (E_crouaniorum_2c_M_contig74_16662_1) or (E_crouaniorum_2c_M_contig32_9878_1) or (E_crouaniorum_2c_M_contig4_12204_1) or (E_crouaniorum_2c_M_contig1_177_1 and E_crouaniorum_2c_M_contig1_178_1) or (E_crouaniorum_2c_M_contig4_12054_1) or (E_crouaniorum_2c_M_contig42_12585_1) or (E_crouaniorum_2c_M_contig4_11683_1) or (E_crouaniorum_2c_M_contig4_11684_1) or (E_crouaniorum_2c_M_contig4_12233_1) or (E_crouaniorum_2c_M_contig2_4963_1 and E_crouaniorum_2c_M_contig2_4964_1) or (E_crouaniorum_2c_M_contig45_13132_1)

369. Adenosine 3',5'-phosphate 5'-nucleotidohydrolase
   H2O + cyclic-AMP -> H+ + AMP  (cytosol)
   Genes: (E_crouaniorum_2c_M_contig12_2189_1) or (E_crouaniorum_2c_M_contig26_7872_1) or (E_crouaniorum_2c_M_contig1_177_1) or (E_crouaniorum_2c_M_contig28_8408_1) or (E_crouaniorum_2c_M_contig31_9765_1) or (E_crouaniorum_2c_M_contig31_9766_1) or (E_crouaniorum_2c_M_contig31_9766_1 and E_crouaniorum_2c_M_contig31_9765_1) or (E_crouaniorum_2c_M_contig12_1980_1) or (E_crouaniorum_2c_M_contig12_2189_1 and E_crouaniorum_2c_M_contig12_2190_1) or (E_crouaniorum_2c_M_contig12_2189_1 and E_crouaniorum_2c_M_contig12_2190_1 and E_crouaniorum_2c_M_contig28_8408_1) or (E_crouaniorum_2c_M_contig11_1666_1) or (E_crouaniorum_2c_M_contig46_13281_1) or (E_crouaniorum_2c_M_contig2_5383_1) or (E_crouaniorum_2c_M_contig9_17513_1 and E_crouaniorum_2c_M_contig9_17509_1)

370. adenylylsulfatase
   adenosine 5'-phosphosulfate + H2O -> 2 H+ + sulfate + AMP  (cytosol)
   Genes: (E_crouaniorum_2c_M_contig9_17546_1) or (E_crouaniorum_2c_M_contig8_16960_1) or (E_crouaniorum_2c_M_contig2_4999_1) or (E_crouaniorum_2c_M_contig21_6216_1 and E_crouaniorum_2c_M_contig6_15529_1) or (E_crouaniorum_2c_M_contig8_16960_1 and E_crouaniorum_2c_M_contig2_4999_1) or (E_crouaniorum_2c_M_contig29_8668_1) or (E_crouaniorum_2c_M_contig6_15529_1)

371. ADP-sugar diphosphatase
   an ADP-sugar + H2O -> AMP + an α-D-aldose 1-phosphate + 2 H+  (cytosol)
   Genes: (E_crouaniorum_2c_M_contig17_3719_1) or (E_crouaniorum_2c_M_contig6_15473_1)

372. ACID-PHOSPHATASE-RXN
   a phosphate monoester + H2O -> an alcohol + phosphate  (cytosol)
   Genes: (E_crouaniorum_2c_M_contig60_15830_1) or (E_crouaniorum_2c_M_contig8_16874_1) or (E_crouaniorum_2c_M_contig14_2744_1) or (E_crouaniorum_2c_M_contig9_17571_1) or (E_crouaniorum_2c_M_contig10_1312_1) or (E_crouaniorum_2c_M_contig1_803_1 and E_crouaniorum_2c_M_contig20_5915_1) or (E_crouaniorum_2c_M_contig18_4389_1) or (E_crouaniorum_2c_M_contig108_1402_1 and E_crouaniorum_2c_M_contig29_8440_1)

373. Acylamide amidohydrolase AmiE
   a monocarboxylic acid amide + H2O -> a monocarboxylate + ammonium  (cytosol)
   Genes: (E_crouaniorum_2c_M_contig35_10541_1) or (E_crouaniorum_2c_M_contig1_748_1) or (E_crouaniorum_2c_M_contig9_17478_1)

374. Aliphatic-amine oxidase
   an aliphatic amine + H2O + dioxygen -> an aldehyde + ammonium + hydrogen peroxide  (cytosol)
   Genes: (E_crouaniorum_2c_M_contig50_14473_1) or (E_crouaniorum_2c_M_contig18_4347_1) or (E_crouaniorum_2c_M_contig4_11729_1) or (E_crouaniorum_2c_M_contig47_13456_1) or (E_crouaniorum_2c_M_contig20_6004_1) or (E_crouaniorum_2c_M_contig20_6005_1) or (E_crouaniorum_2c_M_contig20_6005_1 and E_crouaniorum_2c_M_contig20_6004_1)

375. Acylase I
   an N-acylated aliphatic-L-amino acid + H2O -> a carboxylate + an aliphatic L-amino acid  (cytosol)
   Genes: (E_crouaniorum_2c_M_contig14_2742_1) or (E_crouaniorum_2c_M_contig9_17257_1)

376. N-substituted aminoacyl transfer RNA hydrolase
   H2O + an N-modified aminoacyl-[tRNA] -> an uncharged tRNA + an N-modified amino acid + H+  (cytosol)
   Genes: (E_crouaniorum_2c_M_contig55_14945_1) or (E_crouaniorum_2c_M_contig34_10434_1) or (E_crouaniorum_2c_M_contig33_10175_1) or (E_crouaniorum_2c_M_contig33_10202_1) or (E_crouaniorum_2c_M_contig16_3355_1) or (E_crouaniorum_2c_M_contig16_3313_1) or (E_crouaniorum_2c_M_contig30_9428_1)

377. ATP diphosphohydrolase
   ATP + 2 H2O -> AMP + 2 phosphate + 2 H+  (cytosol)
   Genes: (E_crouaniorum_2c_M_contig24_7301_1) or (E_crouaniorum_2c_M_contig11_1813_1) or (E_crouaniorum_2c_M_contig24_7302_1 and E_crouaniorum_2c_M_contig24_7301_1) or (E_crouaniorum_2c_M_contig4_11895_1)

378. AAA-1
   an anilide + H2O -> aniline + a carboxylate + H+  (cytosol)
   Genes: E_crouaniorum_2c_M_contig214_6406_1

379. A-esterase
   a phenyl acetate + H2O -> acetate + H+ + a phenol  (cytosol)
   Genes: E_crouaniorum_2c_M_contig9_17464_1

380. 4-methylumbelliferyl sulfatase
   an aryl sulfate + H2O -> H+ + a phenol + sulfate  (cytosol)
   Genes: (E_crouaniorum_2c_M_contig38_11395_1 and E_crouaniorum_2c_M_contig1_523_1 and E_crouaniorum_2c_M_contig35_10706_1 and E_crouaniorum_2c_M_contig38_11404_1 and E_crouaniorum_2c_M_contig1_36_1) or (E_crouaniorum_2c_M_contig38_11404_1) or (E_crouaniorum_2c_M_contig1_523_1 and E_crouaniorum_2c_M_contig1_36_1) or (E_crouaniorum_2c_M_contig50_14357_1) or (E_crouaniorum_2c_M_contig35_10706_1) or (E_crouaniorum_2c_M_contig1_206_1) or (E_crouaniorum_2c_M_contig38_11403_1 and E_crouaniorum_2c_M_contig38_11398_1 and E_crouaniorum_2c_M_contig50_14358_1) or (E_crouaniorum_2c_M_contig16_3321_1)

381. ADP:ATP adenylyltransferase
   H+ + ATP + ADP <-> phosphate + P1,P4-bis(5'-adenosyl) tetraphosphate  (cytosol)
   Genes: (E_crouaniorum_2c_M_contig14_2805_1) or (E_crouaniorum_2c_M_contig18_4242_1)

382. P1,P4-Bis(5'-nucleosyl)-tetraphosphate nucleotidebisphosphohydrolase
   H2O + P1,P4-bis(5'-adenosyl) tetraphosphate -> 2 H+ + 2 ADP  (cytosol)
   Genes: (E_crouaniorum_2c_M_contig13_2508_1) or (E_crouaniorum_2c_M_contig6_15270_1) or (E_crouaniorum_2c_M_contig13_2508_1 and E_crouaniorum_2c_M_contig6_15270_1)

383. ampicillinase
   a β-lactam + H2O -> a substituted β-amino acid + H+  (cytosol)
   Genes: E_crouaniorum_2c_M_contig1_80_1 and E_crouaniorum_2c_M_contig1_81_1

384. biotinidase
   biotin amide + H2O -> biotin + ammonium  (cytosol)
   Genes: E_crouaniorum_2c_M_contig7_16336_1

385. biotin-[propionyl-CoA-carboxylase (ATP-hydrolysing)] ligase
   ATP + biotin + apo-[propionyl-CoA:carbon-dioxide ligase (ADP-forming)] -> AMP + diphosphate + [propionyl-CoA:carbon-dioxide ligase (ADP-forming)]  (cytosol)
   Genes: E_crouaniorum_2c_M_contig20_5987_1

386. Biotin:apo-[3-methylcrotonoyl-CoA:carbon-dioxide ligase
   a [3-methylcrotonoyl-CoA-carboxylase]-L-lysine + biotin + ATP -> a [methylcrotonoyl-CoA carboxylase]-biotin-N6-L-lysine + diphosphate + AMP + H+  (cytosol)
   Genes: E_crouaniorum_2c_M_contig20_5987_1

387. biotin-[methylmalonyl-CoA-carboxyltransferase] ligase
   an apo-[methylmalonyl-CoA:pyruvate carboxytransferase] + biotin + ATP -> a holo-[methylmalonyl-CoA:pyruvate carboxytransferase] + diphosphate + AMP  (cytosol)
   Genes: E_crouaniorum_2c_M_contig20_5987_1

388. bis(5'-adenosyl)-triphosphatase
   P1,P3-bis(5'-adenosyl) triphosphate + H2O -> 2 H+ + AMP + ADP  (cytosol)
   Genes: E_crouaniorum_2c_M_contig33_10047_1

389. ATP:cobinamide Cobeta-adenosyltransferase
   2 ATP + 2 cob(II)inamide + a [reduced flavoprotein] -> 2 adenosylcobinamide + 2 triphosphate + an [oxidized flavoprotein] + 2 H+  (cytosol)
   Genes: E_crouaniorum_2c_M_contig50_14478_1

390. ALR3
   a secondary alcohol + NADP+ <-> a ketone + NADPH + H+  (cytosol)
   Genes: (E_crouaniorum_2c_M_contig9_17296_1) or (E_crouaniorum_2c_M_contig17_3768_1) or (E_crouaniorum_2c_M_contig24_7202_1) or (E_crouaniorum_2c_M_contig16_3522_1) or (E_crouaniorum_2c_M_contig24_7200_1) or (E_crouaniorum_2c_M_contig9_17295_1) or (E_crouaniorum_2c_M_contig9_17295_1 and E_crouaniorum_2c_M_contig9_17296_1) or (E_crouaniorum_2c_M_contig24_7202_1 and E_crouaniorum_2c_M_contig24_7200_1) or (E_crouaniorum_2c_M_contig2_5439_1) or (E_crouaniorum_2c_M_contig9_17295_1 and E_crouaniorum_2c_M_contig9_17296_1 and E_crouaniorum_2c_M_contig17_3768_1)

391. B-esterase
   H2O + a carboxylic ester -> an alcohol + a carboxylate + H+  (cytosol)
   Genes: (E_crouaniorum_2c_M_contig3_9030_1) or (E_crouaniorum_2c_M_contig1_692_1)

392. Octanoyl-CoA:L-carnitine O-octanoyltransferase
   octanoyl-CoA + L-carnitine -> O-octanoyl-L-carnitine + CoA  (cytosol)
   Genes: (E_crouaniorum_2c_M_contig39_11426_1) or (E_crouaniorum_2c_M_contig19_4885_1)

393. Palmitoyl-CoA:L-carnitine O-palmitoyltransferase
   palmitoyl-CoA + L-carnitine <-> O-palmitoyl-L-carnitine + CoA  (cytosol)
   Genes: (E_crouaniorum_2c_M_contig2_4989_1) or (E_crouaniorum_2c_M_contig4_11796_1) or (E_crouaniorum_2c_M_contig10_942_1) or (E_crouaniorum_2c_M_contig22_6666_1)

394. S-Adenosyl-L-methionine:carnosine N-methyltransferase
   S-adenosyl-L-methionine + carnosine -> H+ + S-adenosyl-L-homocysteine + anserine  (cytosol)
   Genes: (E_crouaniorum_2c_M_contig21_6332_1) or (E_crouaniorum_2c_M_contig6_15538_1) or (E_crouaniorum_2c_M_contig21_6332_1 and E_crouaniorum_2c_M_contig6_15538_1)

395. COMT I
   S-adenosyl-L-methionine + a catechol -> a guaiacol + S-adenosyl-L-homocysteine + H+  (cytosol)
   Genes: (E_crouaniorum_2c_M_contig16_3370_1) or (E_crouaniorum_2c_M_contig34_10357_1 and E_crouaniorum_2c_M_contig16_3370_1) or (E_crouaniorum_2c_M_contig34_10357_1)

396. CDPglycerol phosphoglycerohydrolase
   CDP-glycerol + H2O -> 2 H+ + sn-glycerol 3-phosphate + CMP  (cytosol)
   Genes: E_crouaniorum_2c_M_contig41_12518_1

397. glycerol-3-phosphate dehydrogenase (ubiquinone-8)
   sn-glycerol 3-phosphate + ubiquinone-8 -> ubiquinol-8 + glycerone phosphate  (cytosol)
   Genes: (E_crouaniorum_2c_M_contig22_6636_1) or (E_crouaniorum_2c_M_contig4_11901_1) or (E_crouaniorum_2c_M_contig22_6627_1) or (E_crouaniorum_2c_M_contig36_10913_1) or (E_crouaniorum_2c_M_contig4_11891_1)

398. RXN-19916
   D-sedoheptulose 1-phosphate <-> glycerone phosphate + D-erythrose  (cytosol)
   Genes: (E_crouaniorum_2c_M_contig4_11742_1 and E_crouaniorum_2c_M_contig59_15190_1) or (E_crouaniorum_2c_M_contig25_7524_1) or (E_crouaniorum_2c_M_contig59_15190_1) or (E_crouaniorum_2c_M_contig28_8338_1) or (E_crouaniorum_2c_M_contig28_8361_1) or (E_crouaniorum_2c_M_contig23_7129_1) or (E_crouaniorum_2c_M_contig4_11742_1) or (E_crouaniorum_2c_M_contig4_12145_1) or (E_crouaniorum_2c_M_contig33_10023_1) or (E_crouaniorum_2c_M_contig10_958_1) or (E_crouaniorum_2c_M_contig20_5920_1) or (E_crouaniorum_2c_M_contig20_6017_1)

399. RXN-21405
   menaquinone-9 + sn-glycerol 3-phosphate -> menaquinol-9 + glycerone phosphate  (cytosol)
   Genes: (E_crouaniorum_2c_M_contig22_6636_1) or (E_crouaniorum_2c_M_contig4_11901_1) or (E_crouaniorum_2c_M_contig36_10913_1) or (E_crouaniorum_2c_M_contig4_11891_1) or (E_crouaniorum_2c_M_contig22_6627_1)

400. sn-glycerol 3-phosphate:ubiquinone oxidoreductase
   ubiquinone-6 + sn-glycerol 3-phosphate -> ubiquinol-6 + glycerone phosphate  (cytosol)
   Genes: (E_crouaniorum_2c_M_contig4_11901_1) or (E_crouaniorum_2c_M_contig22_6636_1) or (E_crouaniorum_2c_M_contig36_10913_1) or (E_crouaniorum_2c_M_contig4_11891_1) or (E_crouaniorum_2c_M_contig22_6627_1)

401. flavanone lyase (decyclizing)
   a chalcone <-> a flavanone  (cytosol)
   Genes: (E_crouaniorum_2c_M_contig21_6154_1) or (E_crouaniorum_2c_M_contig21_6155_1) or (E_crouaniorum_2c_M_contig56_14978_1) or (E_crouaniorum_2c_M_contig9_17366_1)

402. cholinesterase
   an acylcholine + H2O -> choline + a carboxylate + H+  (cytosol)
   Genes: (E_crouaniorum_2c_M_contig6_15576_1) or (E_crouaniorum_2c_M_contig3_9030_1)

403. Acetyl-CoA:choline O-acetyltransferase
   choline + acetyl-CoA <-> acetylcholine + CoA  (cytosol)
   Genes: E_crouaniorum_2c_M_contig19_4885_1

404. Acetylcholine aectylhydrolase
   H2O + acetylcholine -> H+ + acetate + choline  (cytosol)
   Genes: E_crouaniorum_2c_M_contig3_9030_1

405. cinnamyl-alcohol:NADP+ oxidoreductase
   NADP+ + cinnamyl alcohol <-> cinnamaldehyde + NADPH + H+  (cytosol)
   Genes: E_crouaniorum_2c_M_contig22_6512_1

406. Citrate oxaloacetate-lyase ((pro-3S)-CH2COO- -->acetate)
   citrate -> acetate + oxaloacetate  (cytosol)
   Genes: E_crouaniorum_2c_M_contig36_10993_1

407. CoA-disulfide reductase
   2 CoA + NADP+ <-> CoA-disulfide + NADPH + H+  (cytosol)
   Genes: E_crouaniorum_2c_M_contig31_9788_1

408. 2',3'-cyclic-nucleotide 2'-phosphodiesterase
   a ribonucleoside 2',3'-cyclic phosphate + H2O -> a ribonucleoside 3'-phosphate + H+  (cytosol)
   Genes: E_crouaniorum_2c_M_contig41_12518_1

409. 3'-nucleotidase
   a ribonucleoside 3'-phosphate + H2O -> a ribonucleoside + phosphate  (cytosol)
   Genes: E_crouaniorum_2c_M_contig4_11649_1

410. (2S,3R)-aldose dehydrogenase
   a D-threo-aldose + NAD+ <-> a (2S,3R)-aldono-1,5-lactone + NADH + H+  (cytosol)
   Genes: E_crouaniorum_2c_M_contig34_10521_1

411. D-Cysteine sulfide-lyase (deaminating)
   H2O + D-cysteine -> hydrogen sulfide + ammonium + pyruvate  (cytosol)
   Genes: E_crouaniorum_2c_M_contig4_11935_1

412. 2,4-dienoyl-CoA reductase (NADPH)
   (2E,4Z)-deca-2,4-dienoyl-CoA + NADPH + H+ -> (2E)-dec-2-enoyl-CoA + NADP+  (cytosol)
   Genes: (E_crouaniorum_2c_M_contig6_15562_1) or (E_crouaniorum_2c_M_contig30_9381_1 and E_crouaniorum_2c_M_contig30_9390_1) or (E_crouaniorum_2c_M_contig27_8192_1)

413. NG,NG-Dimethyl-L-arginine dimethylamidohydrolase
   H2O + Nω,Nω-dimethyl-L-arginine -> dimethylamine + L-citrulline  (cytosol)
   Genes: E_crouaniorum_2c_M_contig3_8936_1

414. D-serine ammonia-lyase
   D-serine -> ammonium + pyruvate  (cytosol)
   Genes: E_crouaniorum_2c_M_contig7_16378_1 and E_crouaniorum_2c_M_contig28_8254_1

415. endopolyphosphatase
   a polyphosphate + H2O <-> an oligophosphate  (cytosol)
   Genes: predicted_P_lacustris_contig153_3555_1_vs_E-crouaniorum-2c_M_contig24;predicted_C_linearis_contig39_9654_1_vs_E-crouaniorum-2c_M_contig24;predicted_F_serratus_M_contig142_3028_1_vs_E-crouaniorum-2c_M_contig24;predicted_Ecto_sp6_S_contig63_15186_1_vs_E-crouaniorum-2c_M_contig24;predicted_A_nodosum_M_contig122_20_1_vs_E-crouaniorum-2c_M_contig24;predicted_E_siliculosus_1a_M_contig32_9560_1_vs_E-crouaniorum-2c_M_contig24;predicted_Ec_18_002330_1_vs_E-crouaniorum-2c_M_contig24;predicted_E_fasciculatus_M_contig30_10227_1_vs_E-crouaniorum-2c_M_contig24

416. FAD nucleotidohydrolase
   H2O + FAD <-> 2 H+ + FMN + AMP  (cytosol)
   Genes: E_crouaniorum_2c_M_contig6_15206_1

417. Riboflavin-5-phosphate phosphohydrolase (acid optimum)
   FMN + H2O -> riboflavin + phosphate  (cytosol)
   Genes: (E_crouaniorum_2c_M_contig4_11941_1 and E_crouaniorum_2c_M_contig10_1117_1) or (E_crouaniorum_2c_M_contig10_1117_1) or (E_crouaniorum_2c_M_contig2_5130_1) or (E_crouaniorum_2c_M_contig27_8101_1) or (E_crouaniorum_2c_M_contig4_11941_1)

418. reduced-riboflavin:NADP+ oxidoreductase
   2 H+ + riboflavin + NADPH -> reduced riboflavin + NADP+  (cytosol)
   Genes: (E_crouaniorum_2c_M_contig22_6486_1) or (E_crouaniorum_2c_M_contig5_14302_1)

419. 3'-phosphoadenosine-5'-phosphosulfate-cerebroside sulfotransferase
   3'-phosphoadenylyl-sulfate + a cerebroside -> a sulfatide + adenosine 3',5'-bisphosphate + H+  (cytosol)
   Genes: (E_crouaniorum_2c_M_contig32_9929_1) or (E_crouaniorum_2c_M_contig5_13846_1) or (E_crouaniorum_2c_M_contig9_17344_1) or (E_crouaniorum_2c_M_contig3_9104_1) or (E_crouaniorum_2c_M_contig8_17066_1) or (E_crouaniorum_2c_M_contig4_11838_1) or (E_crouaniorum_2c_M_contig8_16943_1) or (E_crouaniorum_2c_M_contig14_2658_1) or (E_crouaniorum_2c_M_contig26_7774_1) or (E_crouaniorum_2c_M_contig6_15441_1) or (E_crouaniorum_2c_M_contig3_9105_1) or (E_crouaniorum_2c_M_contig3_9105_1 and E_crouaniorum_2c_M_contig26_7774_1) or (E_crouaniorum_2c_M_contig3_9104_1 and E_crouaniorum_2c_M_contig8_17066_1 and E_crouaniorum_2c_M_contig8_16943_1 and E_crouaniorum_2c_M_contig3_9105_1 and E_crouaniorum_2c_M_contig26_7774_1) or (E_crouaniorum_2c_M_contig9_17344_1 and E_crouaniorum_2c_M_contig4_11838_1 and E_crouaniorum_2c_M_contig6_15441_1)

420. (5-L-glutamyl)-peptide:amino-acid 5-glutamyltransferase
   a 5-L-glutamyl-[peptide] + an amino acid -> an α-(5-L-glutamyl)-amino acid + a peptide + 2 H+  (cytosol)
   Genes: E_crouaniorum_2c_M_contig19_4895_1

421. alpha-D-Glucose 6-phosphate ketol-isomerase
   α-D-glucose 6-phosphate <-> β-D-glucose 6-phosphate  (cytosol)
   Genes: (E_crouaniorum_2c_M_contig95_17740_1) or (E_crouaniorum_2c_M_contig23_7024_1) or (E_crouaniorum_2c_M_contig59_15145_1) or (E_crouaniorum_2c_M_contig23_7025_1)

422. 1D-myo-inositol-3-phosphate lyase (isomerizing)
   β-D-glucose 6-phosphate -> 1D-myo-inositol 3-monophosphate  (cytosol)
   Genes: (E_crouaniorum_2c_M_contig34_10446_1) or (E_crouaniorum_2c_M_contig35_10654_1)

423. D-Glucosyl-N-acylsphingosine glucohydrolase
   a β-D-glucosyl-N-acylsphingosine + H2O -> a sphingosine ceramide + D-glucopyranose  (cytosol)
   Genes: E_crouaniorum_2c_M_contig27_8193_1

424. Amylomaltase (maltotetraose)
   maltopentaose + D-glucopyranose <-> maltotetraose + maltose  (cytosol)
   Genes: E_crouaniorum_2c_M_contig36_10960_1 and E_crouaniorum_2c_M_contig36_10959_1

425. Amylomaltase (maltopentaose)
   maltohexaose + D-glucopyranose <-> maltopentaose + maltose  (cytosol)
   Genes: E_crouaniorum_2c_M_contig36_10960_1 and E_crouaniorum_2c_M_contig36_10959_1

426. Maltodextrin glucosidase (maltopentaose)
   maltopentaose + H2O -> maltotetraose + D-glucopyranose  (cytosol)
   Genes: (E_crouaniorum_2c_M_contig10_1061_1) or (E_crouaniorum_2c_M_contig2_4983_1) or (E_crouaniorum_2c_M_contig32_9880_1)

427. RXN-16374
   a sphingosine ceramide + dioxygen + 2 a ferrocytochrome b5 + 2 H+ -> a (4E,8E)-sphinga-4,8-dienine ceramide + 2 a ferricytochrome b5 + 2 H2O  (cytosol)
   Genes: (E_crouaniorum_2c_M_contig1_650_1) or (E_crouaniorum_2c_M_contig47_13441_1)

428. NADH 5alpha-reductase
   NADH + 2 a ferricytochrome b5 -> 2 a ferrocytochrome b5 + NAD+ + H+  (cytosol)
   Genes: (E_crouaniorum_2c_M_contig16_3398_1) or (E_crouaniorum_2c_M_contig44_12864_1) or (E_crouaniorum_2c_M_contig45_13035_1) or (E_crouaniorum_2c_M_contig13_2544_1) or (E_crouaniorum_2c_M_contig2_5437_1) or (E_crouaniorum_2c_M_contig2_5438_1) or (E_crouaniorum_2c_M_contig4_11661_1) or (E_crouaniorum_2c_M_contig2_5438_1 and E_crouaniorum_2c_M_contig2_5437_1) or (E_crouaniorum_2c_M_contig45_13079_1)

429. Cro-PG
   an acyl-CoA + 2 a ferrocytochrome b5 + dioxygen + 2 H+ -> an (11Z)-enoyl-CoA + 2 a ferricytochrome b5 + 2 H2O  (cytosol)
   Genes: (E_crouaniorum_2c_M_contig26_7776_1) or (E_crouaniorum_2c_M_contig13_2544_1) or (E_crouaniorum_2c_M_contig44_12838_1)

430. RXN-16378
   a Δ7-sterol + dioxygen + 2 a ferrocytochrome b5 + 2 H+ <-> a Δ5,7-sterol + 2 H2O + 2 a ferricytochrome b5  (cytosol)
   Genes: (E_crouaniorum_2c_M_contig18_4009_1) or (E_crouaniorum_2c_M_contig5_14034_1)

431. C-4 methylsterol oxidase
   4,4-dimethyl-5α-cholest-7-en-3β-ol + 3 dioxygen + 6 a ferrocytochrome b5 + 5 H+ -> 3β-hydroxy-4β-methyl-5α-cholest-7-ene-4α-carboxylate + 6 a ferricytochrome b5 + 4 H2O  (cytosol)
   Genes: E_crouaniorum_2c_M_contig24_7295_1

432. RXN-16065
   palmitoyl-CoA + dioxygen + 2 a ferrocytochrome b5 + 2 H+ -> sapienoyl-CoA + 2 H2O + 2 a ferricytochrome b5  (cytosol)
   Genes: E_crouaniorum_2c_M_contig44_12838_1

433. RXN-16111
   a [glycerolipid]-adrenate + dioxygen + 2 a ferrocytochrome b5 + 2 H+ -> a [glycerolipid]-(4Z,7Z,10Z,13Z,16Z)-docosapentaenoate + 2 a ferricytochrome b5 + 2 H2O  (cytosol)
   Genes: (E_crouaniorum_2c_M_contig26_7776_1) or (E_crouaniorum_2c_M_contig44_12837_1 and E_crouaniorum_2c_M_contig44_12838_1) or (E_crouaniorum_2c_M_contig44_12838_1) or (E_crouaniorum_2c_M_contig4_12053_1)

434. RXN-16375
   a phytoceramide + dioxygen + 2 a ferrocytochrome b5 + 2 H+ -> an (8Z)-4-hydroxy-sphing-8-enine-ceramide + 2 a ferricytochrome b5 + 2 H2O  (cytosol)
   Genes: E_crouaniorum_2c_M_contig47_13441_1

435. alpha-glycerol phosphatase
   glycerol 1-phosphate + H2O -> glycerol + phosphate  (cytosol)
   Genes: E_crouaniorum_2c_M_contig1_803_1 and E_crouaniorum_2c_M_contig20_5915_1

436. Xanthosine-5'-phosphate:ammonia ligase (AMP-forming)
   XMP + ammonia + ATP -> GMP + AMP + diphosphate + H+  (cytosol)
   Genes: E_crouaniorum_2c_M_contig8_16892_1

437. guanosine-diphosphatase
   GDP + H2O -> H+ + GMP + phosphate  (cytosol)
   Genes: (E_crouaniorum_2c_M_contig11_1813_1) or (E_crouaniorum_2c_M_contig24_7301_1)

438. GTP pyrophosphate-lyase (cyclizing)
   GTP -> cyclic-GMP + diphosphate  (cytosol)
   Genes: (E_crouaniorum_2c_M_contig32_9878_1) or (E_crouaniorum_2c_M_contig4_12204_1)

439. Guanosine 3',5'-cyclic phosphate 5'-nucleotidohydrolase
   cyclic-GMP + H2O -> H+ + GMP  (cytosol)
   Genes: (E_crouaniorum_2c_M_contig12_1980_1) or (E_crouaniorum_2c_M_contig31_9766_1 and E_crouaniorum_2c_M_contig31_9765_1) or (E_crouaniorum_2c_M_contig12_2055_1) or (E_crouaniorum_2c_M_contig39_11583_1) or (E_crouaniorum_2c_M_contig1_177_1) or (E_crouaniorum_2c_M_contig31_9766_1) or (E_crouaniorum_2c_M_contig31_9765_1) or (E_crouaniorum_2c_M_contig9_17509_1) or (E_crouaniorum_2c_M_contig11_1666_1)

440. ATP-dependent hexokinase
   a D-hexose + ATP -> D-hexose 6-phosphate + ADP + H+  (cytosol)
   Genes: (E_crouaniorum_2c_M_contig24_7309_1) or (E_crouaniorum_2c_M_contig11_1520_1) or (E_crouaniorum_2c_M_contig2_5542_1) or (E_crouaniorum_2c_M_contig55_14891_1) or (E_crouaniorum_2c_M_contig3_9301_1)

441. S-Adenosyl-L-methionine:L-homocysteine S-methyltransferase
   L-homocysteine + S-adenosyl-L-methionine -> L-methionine + S-adenosyl-L-homocysteine + H+  (cytosol)
   Genes: (E_crouaniorum_2c_M_contig5_14221_1) or (E_crouaniorum_2c_M_contig4_12207_1 and E_crouaniorum_2c_M_contig4_12206_1) or (E_crouaniorum_2c_M_contig5_14048_1) or (E_crouaniorum_2c_M_contig5_14221_1 and E_crouaniorum_2c_M_contig5_14220_1) or (E_crouaniorum_2c_M_contig5_14220_1) or (E_crouaniorum_2c_M_contig4_12207_1) or (E_crouaniorum_2c_M_contig12_1979_1) or (E_crouaniorum_2c_M_contig1_299_1 and E_crouaniorum_2c_M_contig5_14048_1) or (E_crouaniorum_2c_M_contig4_12206_1) or (E_crouaniorum_2c_M_contig4_12207_1 and E_crouaniorum_2c_M_contig4_12206_1 and E_crouaniorum_2c_M_contig12_1979_1) or (E_crouaniorum_2c_M_contig4_12205_1)

442. cystathionine gamma-lyase
   L-homoserine -> 2-oxobutanoate + ammonium  (cytosol)
   Genes: (E_crouaniorum_2c_M_contig19_4654_1) or (E_crouaniorum_2c_M_contig39_11425_1) or (E_crouaniorum_2c_M_contig15_3190_1) or (E_crouaniorum_2c_M_contig1_278_1)

443. GTP:5-hydroxy-L-lysine O-phosphotransferase
   5-hydroxy-L-lysine + GTP <-> H+ + (5R)-5-phosphooxy-L-lysine + GDP  (cytosol)
   Genes: E_crouaniorum_2c_M_contig8_16903_1

444. dihydrolipoyllysine-residue (3-methylbutanoyl)transferase
   3-methylbutanoyl-CoA + an [apo BCAA dehydrogenase E2 protein] N6-dihydrolipoyl-L-lysine <-> a [apo BCAA dehydrogenase E2 protein] N6-S-[3-methylbutanoyl]dihydrolipoyl-L-lysine + CoA  (cytosol)
   Genes: E_crouaniorum_2c_M_contig67_16074_1

445. ATP:kanamycin 3'-O-phosphotransferase
   a kanamycin + ATP -> a kanamycin 3'-phosphate + ADP + H+  (cytosol)
   Genes: (E_crouaniorum_2c_M_contig8_16903_1) or (E_crouaniorum_2c_M_contig5_14260_1)

446. 3'-phosphoadenylyl keratan sulfotransferase
   3'-phosphoadenylyl-sulfate + a keratan -> adenosine 3',5'-bisphosphate + a keratan sulfate + H+  (cytosol)
   Genes: (E_crouaniorum_2c_M_contig14_2985_1) or (E_crouaniorum_2c_M_contig25_7590_1 and E_crouaniorum_2c_M_contig6_15604_1) or (E_crouaniorum_2c_M_contig25_7590_1) or (E_crouaniorum_2c_M_contig6_15604_1)

447. L-iditol:NAD+ 2-oxidoreductase
   L-iditol + NAD+ <-> keto-L-sorbose + NADH + H+  (cytosol)
   Genes: E_crouaniorum_2c_M_contig24_7319_1

448. RXN-14811
   keto-L-sorbose <-> L-sorbopyranose  (cytosol)

449. 2-lysophosphatidylcholine acylhydrolase
   a 2-lysophosphatidylcholine + H2O -> a carboxylate + sn-glycero-3-phosphocholine + H+  (cytosol)
   Genes: (E_crouaniorum_2c_M_contig27_7998_1) or (E_crouaniorum_2c_M_contig2_5503_1) or (E_crouaniorum_2c_M_contig4_11744_1) or (E_crouaniorum_2c_M_contig1_698_1)

450. GDP:D-mannose-1-phosphate guanylyltransferase
   GDP + α-D-mannose 1-phosphate + H+ -> phosphate + GDP-α-D-mannose  (cytosol)
   Genes: E_crouaniorum_2c_M_contig20_5910_1

451. alpha-1,6-mannosyltransferase
   GDP-α-D-mannose + Man9GlcNAc2-[protein] (isomer 9A1,2,3,4B1,3) -> a [protein]-L-asparagine-[(mannosyl)10(N-acetylglucosaminyl)2] (isomer 8A1,2,3,4B1,2,4) + GDP + H+  (cytosol)
   Genes: (E_crouaniorum_2c_M_contig38_11308_1) or (E_crouaniorum_2c_M_contig14_2670_1) or (E_crouaniorum_2c_M_contig12_1956_1)

452. dihydrolipoyllysine-residue (2-methylbutanoyl)transferase
   (2S)-2-methylbutanoyl-CoA + an [apo BCAA dehydrogenase E2 protein] N6-dihydrolipoyl-L-lysine <-> an [apo BCAA dehydrogenase E2 protein] N6-S-[2-methylbutanoyl]dihydrolipoyl-L-lysine + CoA  (cytosol)
   Genes: E_crouaniorum_2c_M_contig67_16074_1

453. 3-methyl-2-oxobutanoate dehydrogenase [(S)-2-methylbutanoyl-transferring)
   (3S)-3-methyl-2-oxopentanoate + a [BCAA dehydrogenase E2 protein] N6-lipoyl-L-lysine + H+ <-> an [apo BCAA dehydrogenase E2 protein] N6-S-[2-methylbutanoyl]dihydrolipoyl-L-lysine + CO2  (cytosol)
   Genes: (E_crouaniorum_2c_M_contig67_16073_1) or (E_crouaniorum_2c_M_contig4_11598_1) or (E_crouaniorum_2c_M_contig32_9867_1) or (E_crouaniorum_2c_M_contig12_2069_1)

454. 10-formyltetrahydrofolate:L-methionyl-tRNA N-formyltransferase
   an N10-formyltetrahydrofolate + an L-methionyl-[initiator tRNAMet] -> a tetrahydrofolate + an N-formyl-L-methionyl-[initiator tRNAmet] + H+  (cytosol)
   Genes: E_crouaniorum_2c_M_contig5_14334_1

455. (S)-2-Methyl-3-oxopropanoyl-CoA carboxy-lyase
   (S)-methylmalonyl-CoA + H+ -> CO2 + propanoyl-CoA  (cytosol)
   Genes: E_crouaniorum_2c_M_contig18_4223_1

456. RXN-18367
   L-carnitine + propanoyl-CoA -> O-propanoyl-L-carnitine + CoA  (cytosol)
   Genes: (E_crouaniorum_2c_M_contig2_5463_1) or (E_crouaniorum_2c_M_contig19_4885_1)

457. Gal-T
   UDP-α-D-galactose + N-Acetyl-D-glucosamine -> β-D-galactosyl-(1→4)-N-acetyl-D-glucosamine + UDP + H+  (cytosol)
   Genes: E_crouaniorum_2c_M_contig1_382_1

458. ATP:N-acetylmannosamine 6-phosphotransferase
   an N-acyl-D-mannosamine + ATP <-> an N-acyl-α-D-mannosamine 6-phosphate + ADP + H+  (cytosol)
   Genes: E_crouaniorum_2c_M_contig55_14891_1

459. CPR
   an oxidized hemoprotein + NADPH + H+ -> a reduced hemoprotein + NADP+  (cytosol)
   Genes: (E_crouaniorum_2c_M_contig2_5437_1) or (E_crouaniorum_2c_M_contig13_2544_1) or (E_crouaniorum_2c_M_contig7_16158_1) or (E_crouaniorum_2c_M_contig2_5438_1) or (E_crouaniorum_2c_M_contig30_9451_1) or (E_crouaniorum_2c_M_contig14_2821_1) or (E_crouaniorum_2c_M_contig2_5438_1 and E_crouaniorum_2c_M_contig2_5437_1) or (E_crouaniorum_2c_M_contig22_6700_1 and E_crouaniorum_2c_M_contig22_6701_1) or (E_crouaniorum_2c_M_contig17_3720_1) or (E_crouaniorum_2c_M_contig25_7648_1 and E_crouaniorum_2c_M_contig25_7647_1) or (E_crouaniorum_2c_M_contig27_8052_1)